Glutathione biosynthesis in Colletotrichum spinosum

Class: Sulfur metabolism. Proteins placed by automatic annotation (unreviewed entries).

Sub-pathway: glutathione from L-cysteine and L-glutamate
Step 2 of 2: glutathione synthase (EC 6.3.2.3). Genes: GSH2 (C8035_v011963, A0A4V3HQC5)
  gamma-L-glutamyl-L-cysteine + glycine + ATP = glutathione + ADP + phosphate + H(+) [RHEA:13557]

Not placed at a step:
Other members. Genes: C8035_v006679 (A0A4R8PLL9), gcs-1 (C8035_v001965, A0A4R8PYR6)
